NAD(+) biosynthesis in Blastococcus tunisiensis

Class: Cofactor biosynthesis. Proteins placed by automatic annotation (unreviewed entries).

Sub-pathway: iminoaspartate from L-aspartate (oxidase route)
Step 1 of 1: L-aspartate oxidase (EC 1.4.3.16). Genes: SAMN05216574_10354 (A0A1I1ZJ78)
  L-aspartate + O2 = iminosuccinate + H2O2 [RHEA:25876]

Sub-pathway: nicotinate D-ribonucleotide from nicotinate
Step 1 of 1: nicotinate phosphoribosyltransferase (EC 6.3.4.21). Genes: SAMN05216574_1073 (A0A1I2EDJ7)
  5-phospho-alpha-D-ribose 1-diphosphate + nicotinate + ATP + H2O = nicotinate beta-D-ribonucleotide + ADP + phosphate + diphosphate [RHEA:36163]

Sub-pathway: quinolinate from L-kynurenine
Step 2 of 3: kynureninase (EC 3.7.1.3). Genes: SAMN05216574_106146 (A0A1I2DWJ4)
  3-hydroxy-L-kynurenine + H2O = 3-hydroxyanthranilate + L-alanine + H(+) [RHEA:25143]
  L-kynurenine + H2O = anthranilate + L-alanine + H(+) [RHEA:16813]

Sub-pathway: quinolinate from iminoaspartate
Step 1 of 1: quinolinate synthase (EC 2.5.1.72). Genes: nadA (SAMN05216574_10355, A0A1I1ZIP7)
  iminosuccinate + dihydroxyacetone phosphate = quinolinate + phosphate + 2 H2O + H(+) [RHEA:25888]

Sub-pathway: nicotinate D-ribonucleotide from quinolinate
Step 1 of 1: nicotinate-nucleotide diphosphorylase (carboxylating) (EC 2.4.2.19). Genes: SAMN05216574_10353 (A0A1I1ZEV4)
  nicotinate beta-D-ribonucleotide + CO2 + diphosphate = quinolinate + 5-phospho-alpha-D-ribose 1-diphosphate + 2 H(+) [RHEA:12733]

Sub-pathway: deamido-NAD(+) from nicotinate D-ribonucleotide
Step 1 of 1: nicotinate-nucleotide adenylyltransferase (EC 2.7.7.18). Genes: nadD (SAMN05216574_103185, A0A1I1ZZG0)
  nicotinate beta-D-ribonucleotide + ATP + H(+) = deamido-NAD(+) + diphosphate [RHEA:22860]

Sub-pathway: NAD(+) from deamido-NAD(+) (L-Gln route)
Step 1 of 1: NAD(+) synthase (glutamine-hydrolyzing) (EC 6.3.5.1). Genes: nadE (SAMN05216574_109100, A0A1I2GBI1)
  deamido-NAD(+) + L-glutamine + ATP + H2O = L-glutamate + AMP + diphosphate + NAD(+) + H(+) [RHEA:24384]
